EIF5A hypusination in Ascoidea rubescens DSM 1968

Class: Protein modification. Proteins placed by automatic annotation (unreviewed entries).

Member: deoxyhypusine monooxygenase (EC 1.14.99.29). Genes: LIA1 (ASCRUDRAFT_32905, A0A1D2VKP4)
  [eIF5A protein]-deoxyhypusine + AH2 + O2 = [eIF5A protein]-hypusine + A + H2O [RHEA:14101]
